phaeogem Schizocladia ischiensis, a genome-scale metabolic model of Schizocladia ischiensis: subsystems with one or two reactions (part 8 of 11)

homocarnosine biosynthesis
- 4-aminobutanoate + L-histidine + ATP → H+ + homocarnosine + ADP + phosphate in the cytosol. L-histidine:4-aminobutanoate ligase (ADP-forming), encoded by (S_ischiensis_contig8_19549_1) or (S_ischiensis_contig22_6591_1) or (S_ischiensis_contig8_19548_1) or (S_ischiensis_contig40_12325_1) or (S_ischiensis_contig22_6591_1 and S_ischiensis_contig11_2220_1 and S_ischiensis_contig40_12325_1).

suberin monomers biosynthesis
- trans-caffeate + CoA + ATP → (E)-caffeoyl-CoA + AMP + diphosphate in the cytosol. 3,4-Dihydroxy-trans-cinnamate:CoA ligase (AMP-forming), encoded by S_ischiensis_contig79_19149_1.

trans-caffeate degradation (aerobic)
- trans-caffeate + CoA + ATP → (E)-caffeoyl-CoA + AMP + diphosphate in the cytosol. 3,4-Dihydroxy-trans-cinnamate:CoA ligase (AMP-forming), encoded by S_ischiensis_contig79_19149_1.

caffeoylglucarate biosynthesis
- trans-caffeate + CoA + ATP → (E)-caffeoyl-CoA + AMP + diphosphate in the cytosol. 3,4-Dihydroxy-trans-cinnamate:CoA ligase (AMP-forming), encoded by S_ischiensis_contig79_19149_1.

pyridoxal 5'-phosphate biosynthesis II
- aldehydo-D-ribose 5-phosphate + D-glyceraldehyde 3-phosphate + L-glutamine → pyridoxal 5'-phosphate + L-glutamate + phosphate + 3 H2O + H+ in the cytosol. D-ribose 5-phosphate,D-glyceraldehyde 3-phosphate pyridoxal 5'-phosphate-lyase, encoded by (S_ischiensis_contig1_120_1) or (S_ischiensis_contig15_3902_1).

peptidoglycan biosynthesis V (beta-lactam resistance)
- UDP-N-acetyl-α-D-muramoyl-L-alanyl-γ-D-glutamyl-L-lysyl-D-alanine + di-trans,octa-cis-undecaprenyl phosphate → Und-PP-Mur2Ac-L-Ala-γ-D-Glu-L-Lys-D-Ala + UMP in the cytosol. RXN-11347, encoded by (S_ischiensis_contig14_3258_1) or (S_ischiensis_contig14_3256_1).

ceramide degradation
- a sphingoid base + ATP → a sphingoid 1-phosphate + ADP + H+ in the cytosol. ATP:sphinganine 1-phosphotransferase, encoded by (S_ischiensis_contig74_18753_1) or (S_ischiensis_contig74_18756_1).

eumelanin biosynthesis
- H+ + L-dopachrome → 5,6-dihydroxyindole + CO2 in the cytosol. L-Dopachrome:oxygen oxidoreductase, no gene assigned.

phloridzin biosynthesis
- dihydro-4-coumaroyl-CoA + 3 malonyl-CoA + 3 H+ → phloretin + 4 CoA + 3 CO2 in the cytosol. RXN-11468, encoded by (S_ischiensis_contig79_19195_1) or (S_ischiensis_contig37_11295_1) or (S_ischiensis_contig37_11295_1 and S_ischiensis_contig79_19195_1).

8-amino-7-oxononanoate biosynthesis IV
- a pimeloyl-[acp] + L-alanine + H+ → (8S)-8-amino-7-oxononanoate + CO2 + a soluble [acyl-carrier protein] in the cytosol. RXN-11484, encoded by (S_ischiensis_contig1_890_1) or (S_ischiensis_contig6_16334_1) or (S_ischiensis_contig39_11736_1).

8-amino-7-oxononanoate biosynthesis II
- a pimeloyl-[acp] + L-alanine + H+ → (8S)-8-amino-7-oxononanoate + CO2 + a soluble [acyl-carrier protein] in the cytosol. RXN-11484, encoded by (S_ischiensis_contig1_890_1) or (S_ischiensis_contig6_16334_1) or (S_ischiensis_contig39_11736_1).

farnesylcysteine salvage pathway
- S-(2E,6E)-farnesyl-L-cysteine + dioxygen + H2O → (2E,6E)-farnesal + L-cysteine + hydrogen peroxide in the cytosol. FC lyase, encoded by S_ischiensis_contig23_7002_1.

spirilloxanthin and 2,2'-diketo-spirilloxanthin biosynthesis
- rhodopin + an oxidized electron carrier → 3,4-didehydrorhodopin + a reduced two electron carrier in the cytosol. 1-hydroxy-1,2-dihydrolycopene:acceptor oxidoreductase, encoded by S_ischiensis_contig30_9660_1.

flexixanthin biosynthesis
- rhodopin + an oxidized electron carrier → 3,4-didehydrorhodopin + a reduced two electron carrier in the cytosol. 1-hydroxy-1,2-dihydrolycopene:acceptor oxidoreductase, encoded by S_ischiensis_contig30_9660_1.
- 3,4-didehydrorhodopin → myxocoxanthin in the cytosol. RXN-19178, encoded by S_ischiensis_contig37_11410_1.

arachidonate biosynthesis I (6-desaturase, lower eukaryotes)
- a [glycerolipid]-linoleate + dioxygen + 2 a ferrocytochrome b5 + 2 H+ → a [glycerolipid]-γ-linolenate + 2 a ferricytochrome b5 + 2 H2O in the cytosol. RXN-11680, encoded by (S_ischiensis_contig42_12847_1 and S_ischiensis_contig63_17172_1) or (S_ischiensis_contig34_10611_1) or (S_ischiensis_contig25_7815_1).
- a [glycerolipid]-di-homo-γ-linolenate + 2 a ferrocytochrome b5 + dioxygen + 2 H+ → a [glycerolipid]-arachidonate + 2 a ferricytochrome b5 + 2 H2O in the cytosol. di-homo-γ-linolenate Δ5 desaturase, encoded by (S_ischiensis_contig41_12630_1 and S_ischiensis_contig32_10211_1) or (S_ischiensis_contig29_8715_1).

sulfolactate degradation I
- NAD+ + (2S)-3-sulfolactate ⇌ 3-sulfopyruvate + NADH + H+ in the cytosol. (R)-2-Hydroxyacid:NAD+ oxidoreductase, encoded by S_ischiensis_contig50_14698_1.

sulfolactate degradation III
- L-cysteate + 2-oxoglutarate ⇌ 3-sulfopyruvate + L-glutamate in the cytosol. L-Cysteate:2-oxoglutarate aminotransferase, encoded by (S_ischiensis_contig24_7459_1) or (S_ischiensis_contig39_11679_1) or (S_ischiensis_contig1_263_1) or (S_ischiensis_contig1_353_1) or (S_ischiensis_contig73_18684_1).

coenzyme M biosynthesis II
- L-cysteate + 2-oxoglutarate ⇌ 3-sulfopyruvate + L-glutamate in the cytosol. L-Cysteate:2-oxoglutarate aminotransferase, encoded by (S_ischiensis_contig24_7459_1) or (S_ischiensis_contig39_11679_1) or (S_ischiensis_contig1_263_1) or (S_ischiensis_contig1_353_1) or (S_ischiensis_contig73_18684_1).

juvenile hormone III biosynthesis I
- (2E,6E)-farnesyl diphosphate + H2O → H+ + (2E,6E)-farnesyl phosphate + phosphate in the cytosol. farnesyl diphosphate phosphatase, encoded by S_ischiensis_contig41_12626_1.

neurosporaxanthin biosynthesis
- torulene + dioxygen → 4'-apo-β-carotenal + 3-methylbut-2-enal in the cytosol. CAO-2, encoded by (S_ischiensis_contig6_16324_1) or (S_ischiensis_contig6_16323_1).

spermine and spermidine degradation III
- spermine + dioxygen + H2O → spermidine + 3-aminopropanal + hydrogen peroxide in the cytosol. poylamine oxidase, encoded by (S_ischiensis_contig8_19463_1) or (S_ischiensis_contig46_13500_1) or (S_ischiensis_contig16_3988_1).
- spermidine + dioxygen + H2O → putrescine + 3-aminopropanal + hydrogen peroxide in the cytosol. AtPAO3, encoded by (S_ischiensis_contig46_13500_1) or (S_ischiensis_contig16_3988_1).

L-ascorbate degradation IV
- L-idonate + NAD+ → 5-dehydro-D-gluconate + NADH + H+ in the cytosol. L-Idonate:NAD oxidoreductase, encoded by (S_ischiensis_contig55_15426_1) or (S_ischiensis_contig12_2757_1 and S_ischiensis_contig55_15426_1) or (S_ischiensis_contig12_2757_1).

globo-series glycosphingolipids biosynthesis
- UDP-α-D-galactose + a β-D-glucosyl-N-acylsphingosine → a lactosylceramide + H+ + UDP in the cytosol. 1-4 galactosyltransferase, encoded by S_ischiensis_contig38_11643_1.
- CMP-N-acetyl-β-neuraminate + SSEA-3 → SSEA-4 + CMP + H+ in the cytosol. RXN-18299, encoded by S_ischiensis_contig42_12807_1.

ganglio-series glycosphingolipids biosynthesis
- UDP-α-D-galactose + a β-D-glucosyl-N-acylsphingosine → a lactosylceramide + H+ + UDP in the cytosol. 1-4 galactosyltransferase, encoded by S_ischiensis_contig38_11643_1.
- CMP-N-acetyl-β-neuraminate + a ganglioside GA1 → CMP + H+ + a ganglioside GM1b in the cytosol. RXN-18287, encoded by S_ischiensis_contig42_12807_1.

neolacto-series glycosphingolipids biosynthesis
- UDP-α-D-galactose + a β-D-glucosyl-N-acylsphingosine → a lactosylceramide + H+ + UDP in the cytosol. 1-4 galactosyltransferase, encoded by S_ischiensis_contig38_11643_1.

solasodine glycosylation
- UDP-α-D-glucose + solasodine → UDP + solasodine 3-O-β-D-glucoside + H+ in the cytosol. UDP-glucose:sterol 3-O-beta-D-glucosyltransferase, encoded by (S_ischiensis_contig50_14607_1) or (S_ischiensis_contig45_13217_1).

rhamnogalacturonan type I degradation II (bacteria)
- a rhamnogalacturonan type I + H2O → [rhamnogalacturonan I oligosaccharide]-α-L-rhamnose + 4-deoxy-4,5-unsaturated α-D-galactopyranosyluronate-[rhamnogalacturonan I oligosaccharide] in the cytosol. RG-lyase, encoded by (S_ischiensis_contig37_11361_1) or (S_ischiensis_contig12_2548_1) or (S_ischiensis_contig31_9957_1) or (S_ischiensis_contig23_7038_1).

4,4'-diapolycopenedioate biosynthesis
- 4,4'-diapolycopen-4,4'-dial + 2 H2O + 2 an oxidized electron carrier → 4,4'-diapolycopenedioate + 2 a reduced two electron carrier + 2 H+ in the cytosol. 4,4'-diapolycopenedial dehydrogenase, encoded by S_ischiensis_contig3_8983_1.

sulfoquinovosyl diacylglycerol biosynthesis
- H+ + UDP-α-D-glucose + sulfite → UDP-α-D-sulfoquinovopyranose + H2O in the cytosol. UDP-6-sulfo-6-deoxyglucose sulfohydrolase, encoded by (S_ischiensis_contig2_5358_1) or (S_ischiensis_contig2_5360_1) or (S_ischiensis_contig1_433_1) or (S_ischiensis_contig43_13017_1) or (S_ischiensis_contig2_5360_1 and S_ischiensis_contig2_5358_1 and S_ischiensis_contig2_5356_1) or (S_ischiensis_contig2_5360_1 and S_ischiensis_contig1_433_1 and S_ischiensis_contig2_5358_1 and S_ischiensis_contig2_5356_1) or (S_ischiensis_contig2_5360_1 and S_ischiensis_contig2_5356_1) or (S_ischiensis_contig2_5356_1).

galactolipid biosynthesis II
- UDP-α-D-galactose + a 1,2-diacyl-3-O-(β-D-galactopyranosyl)-sn-glycerol → H+ + an α,β-digalactosyldiacylglycerol + UDP in the cytosol. DGD1, encoded by (S_ischiensis_contig51_14769_1) or (S_ischiensis_contig34_10727_1) or (S_ischiensis_contig12_2568_1).

carotenoid cleavage
- all-trans-10'-apo-β-carotenal + dioxygen → 13-apo-β-carotenone + (2E,4E,6E)-4-methylocta-2,4,6-trienedial in the cytosol. all-trans-β-apo-10'-carotenal 13,14-cleaving dioxygenase, encoded by (S_ischiensis_contig54_15244_1) or (S_ischiensis_contig54_15243_1).

L-ascorbate degradation II (bacterial, aerobic)
- 2 L-ascorbate + hydrogen peroxide → L-ascorbate + dehydroascorbate + 2 H2O in the cytosol. L-Ascorbate:hydrogen-peroxide oxidoreductase, encoded by (S_ischiensis_contig1_339_1) or (S_ischiensis_contig31_9896_1 and S_ischiensis_contig14_3322_1) or (S_ischiensis_contig69_17808_1) or (S_ischiensis_contig31_9896_1 and S_ischiensis_contig14_3322_1 and S_ischiensis_contig69_17808_1 and S_ischiensis_contig1_339_1) or (S_ischiensis_contig27_8260_1).
- dehydroascorbate + H2O → 2,3-didehydro-L-gulonate in the cytosol. L-Dehydroascorbate lactonohydrolase, no gene assigned.

two-component alkanesulfonate monooxygenase
- FMN + NADPH + 2 H+ → FMNH2 + NADP+ in the cytosol. FMNH2:NADP+ oxidoreductase, encoded by S_ischiensis_contig9_20606_1.

bacterial bioluminescence
- FMN + NADPH + 2 H+ → FMNH2 + NADP+ in the cytosol. FMNH2:NADP+ oxidoreductase, encoded by S_ischiensis_contig9_20606_1.

tRNA-uridine 2-thiolation (cytoplasmic)
- S-adenosyl-L-methionine + a carboxymethyluridine34 in tRNA → a 5-(2-methoxy-2-oxoethyl)uridine34 in tRNA + S-adenosyl-L-homocysteine in the cytosol. ABH8, encoded by (S_ischiensis_contig4_12189_1 and S_ischiensis_contig4_12187_1) or (S_ischiensis_contig95_21049_1) or (S_ischiensis_contig4_12190_1) or (S_ischiensis_contig21_6308_1).

fatty acid beta-oxidation V (unsaturated, odd number, di-isomerase-dependent)
- a (3E,5Z)-alka-3,5-dienoyl-CoA → a (2E,4E)-2,4-dienoyl-CoA in the cytosol. delta(3,5)-delta(2,4)-dienoyl-CoA isomerase, encoded by (S_ischiensis_contig37_11289_1) or (S_ischiensis_contig68_17735_1).

retinoate biosynthesis I
- an all-trans retinol-[cellular-retinol-binding-protein] + NAD+ → an all-trans retinal-[cellular-retinol-binding-protein] + NADH + H+ in the cytosol. NAD-retinol dehydrogenase, encoded by S_ischiensis_contig62_17111_1.

L-alanine biosynthesis III
- L-cysteine + an unsulfurated → L-alanine + a sulfurated in the cytosol. IscS, encoded by (S_ischiensis_contig10_1472_1) or (S_ischiensis_contig10_1473_1) or (S_ischiensis_contig24_7376_1) or (S_ischiensis_contig68_17788_1) or (S_ischiensis_contig10_1473_1 and S_ischiensis_contig10_1472_1) or (S_ischiensis_contig76_18931_1) or (S_ischiensis_contig15_3674_1 and S_ischiensis_contig15_3672_1).

thiamine diphosphate biosynthesis III (Staphylococcus)
- 2-(2-carboxy-4-methylthiazol-5-yl)ethyl phosphate + 4-amino-2-methyl-5-(diphosphooxymethyl)pyrimidine + 2 H+ → thiamine phosphate + CO2 + diphosphate in the cytosol. 2-methyl-4-amino-5-hydroxymethylpyrimidine-diphosphate:2-(2-carboxy-4-methylthiazol-5-yl)ethyl phosphate 2-methyl-4-aminopyrimidine-5-methenyltransferase, encoded by (S_ischiensis_contig62_17042_1) or (S_ischiensis_contig25_7899_1).
- thiamine + ATP → H+ + thiamine diphosphate + AMP in the cytosol. ATP:thiamin pyrophosphotransferase, encoded by S_ischiensis_contig15_3798_1.

thiamine diphosphate biosynthesis II (Bacillus)
- 2-(2-carboxy-4-methylthiazol-5-yl)ethyl phosphate + 4-amino-2-methyl-5-(diphosphooxymethyl)pyrimidine + 2 H+ → thiamine phosphate + CO2 + diphosphate in the cytosol. 2-methyl-4-amino-5-hydroxymethylpyrimidine-diphosphate:2-(2-carboxy-4-methylthiazol-5-yl)ethyl phosphate 2-methyl-4-aminopyrimidine-5-methenyltransferase, encoded by (S_ischiensis_contig62_17042_1) or (S_ischiensis_contig25_7899_1).

thiamine diphosphate biosynthesis I (E. coli)
- 2-[(2R,5Z)-2-carboxy-4-methylthiazol-5(2H)-ylidene]ethyl phosphate + 4-amino-2-methyl-5-(diphosphooxymethyl)pyrimidine + 2 H+ → thiamine phosphate + CO2 + diphosphate in the cytosol. thiamin phosphate synthase, encoded by (S_ischiensis_contig62_17042_1) or (S_ischiensis_contig25_7899_1).

base-degraded thiamine salvage
- aminomethylpyrimidine + H2O → 4-amino-2-methyl-5-pyrimidinemethanol + ammonium in the cytosol. 4-amino-5-aminomethyl-2-methylpyrimidine aminohydrolase, encoded by (S_ischiensis_contig25_7899_1) or (S_ischiensis_contig36_11128_1) or (S_ischiensis_contig8_19758_1).

long chain fatty acid ester synthesis (engineered)
- a long-chain fatty acid + CoA + ATP → a long-chain fatty acyl-CoA + diphosphate + AMP in the cytosol. Palmitate:CoA ligase (AMP-forming), encoded by (S_ischiensis_contig22_6850_1) or (S_ischiensis_contig23_6979_1) or (S_ischiensis_contig7_18294_1) or (S_ischiensis_contig6_16451_1) or (S_ischiensis_contig28_8446_1) or (S_ischiensis_contig56_15552_1) or (S_ischiensis_contig5_14099_1) or (S_ischiensis_contig67_17565_1) or (S_ischiensis_contig5_14100_1) or (S_ischiensis_contig5_14496_1) or (S_ischiensis_contig23_7030_1) or (S_ischiensis_contig57_15800_1).
- a long-chain fatty acyl-CoA + ethanol → a long-chain acyl ethyl ester + CoA in the cytosol. ethanol—long-chain acyl CoA acyltransferase, encoded by (S_ischiensis_contig22_6723_1) or (S_ischiensis_contig9_20525_1) or (S_ischiensis_contig1_937_1).

selenate reduction
- ATP + H+ + selenate → adenosine 5'-phosphoselenate + diphosphate in the cytosol. ATP:sulfate adenylyltransferase, encoded by S_ischiensis_contig60_16845_1.

lipoate salvage II
- a [lipoyl-carrier protein]-N6-[(R)-lipoyl]-L-lysine + H2O → a [lipoyl-carrier protein]-L-lysine + (R)-lipoate in the cytosol. lipoamidase, encoded by S_ischiensis_contig30_9770_1 and S_ischiensis_contig30_9769_1.

lipoate biosynthesis and incorporation III (Bacillus)
- an octanoyl-[acp] + [glycine cleavage system lipoyl-carrier protein]-L-lysine → a [glycine-cleavage complex H protein] N6-octanoyl-L-lysine + a soluble [acyl-carrier protein] + H+ in the cytosol. octanoyl:GcvH transferase, encoded by (S_ischiensis_contig28_8532_1) or (S_ischiensis_contig54_15312_1 and S_ischiensis_contig39_11719_1 and S_ischiensis_contig39_11718_1) or (S_ischiensis_contig23_6899_1) or (S_ischiensis_contig17_4239_1) or (S_ischiensis_contig40_12321_1).
- 2 S-adenosyl-L-methionine + a [lipoyl-carrier protein] N6-octanoyl-L-lysine + an [Fe-S] cluster scaffold protein carrying a [4Fe-4S]+2 cluster + 6 H+ + 2 a reduced ferredoxin [iron-sulfur] cluster → a [lipoyl-carrier protein]-N6-[(R)-dihydrolipoyl]-L-lysine + 2 5'-deoxyadenosine + 2 L-methionine + an [Fe-S] cluster scaffold protein + 2 S2- + 4 Fe2+ + 2 an oxidized ferredoxin [iron-sulfur] cluster in the cytosol. LS, encoded by (S_ischiensis_contig60_16841_1) or (S_ischiensis_contig1_1075_1) or (S_ischiensis_contig46_13583_1) or (S_ischiensis_contig14_3408_1) or (S_ischiensis_contig7_18301_1) or (S_ischiensis_contig46_13543_1) or (S_ischiensis_contig42_12840_1) or (S_ischiensis_contig40_12321_1).

kanamycin biosynthesis
- 2-deoxy-scyllo-inosamine + NAD(P)+ → 3-amino-2,3-dideoxy-scyllo-inosose + NAD(P)H + H+ in the cytosol. 2-deoxy-scyllo-inosamine dehydrogenase, encoded by S_ischiensis_contig19_4997_1.

paromamine biosynthesis I
- 2-deoxy-scyllo-inosamine + NAD(P)+ → 3-amino-2,3-dideoxy-scyllo-inosose + NAD(P)H + H+ in the cytosol. 2-deoxy-scyllo-inosamine dehydrogenase, encoded by S_ischiensis_contig19_4997_1.

heptadecane biosynthesis
- stearate + a soluble [acyl-carrier protein] + ATP → a stearoyl-[acp] + AMP + diphosphate in the cytosol. acyl-[acyl-carrier-protein] synthetase  (n-C18:0), encoded by S_ischiensis_contig22_6850_1.

N1-methyl-N3-aminocarboxypropyl-pseudouridine-modified rRNA biosynthesis
- S-adenosyl-L-methionine + a 18S rRNA pseudouridine → S-adenosyl-L-homocysteine + an 18S rRNA N1-methylpseudouridine + H+ in the cytosol. 18S rRNA (pseudouridine1191-N1)-methyltransferase, encoded by S_ischiensis_contig1_148_1.

icosapentaenoate biosynthesis II (6-desaturase, mammals)
- α-linolenoyl-CoA + dioxygen + 2 a ferrocytochrome b5 + 2 H+ → stearidonoyl-CoA + 2 H2O + 2 a ferricytochrome b5 in the cytosol. α-linolenoyl-CoA Δ6-desaturase, encoded by S_ischiensis_contig29_8715_1.

ginsenosides biosynthesis
- β-amyrin + 3 a reduced [NADPH-hemoprotein reductase] + 3 dioxygen → oleanolate + 3 an oxidized [NADPH-hemoprotein reductase] + 4 H2O + H+ in the cytosol. RXN-13509, encoded by (S_ischiensis_contig59_16153_1) or (S_ischiensis_contig59_16154_1).

5-deoxystrigol biosynthesis
- β-carotene ⇌ 9-cis-β-carotene in the cytosol. beta-carotene 9-cis-all-trans isomerase, encoded by (S_ischiensis_contig1_521_1) or (S_ischiensis_contig5_14101_1) or (S_ischiensis_contig59_16057_1).
- 9-cis-10'-apo-β-carotenal + 2 dioxygen → carlactone + (2E,4E,6E)-7-hydroxy-4-methylhepta-2,4,6-trienal in the cytosol. 9-cis-10'-apo-beta-carotenal cleavage dioxygenase, encoded by (S_ischiensis_contig54_15244_1) or (S_ischiensis_contig54_15243_1).

quercetin glucoside degradation (Allium)
- quercetin 4'-O-β-D-glucoside + H2O → quercetin + D-glucopyranose in the cytosol. beta-glucosidase, encoded by (S_ischiensis_contig63_17164_1) or (S_ischiensis_contig54_15264_1) or (S_ischiensis_contig1_572_1) or (S_ischiensis_contig5_14422_1 and S_ischiensis_contig5_14423_1 and S_ischiensis_contig5_14426_1 and S_ischiensis_contig5_14424_1) or (S_ischiensis_contig56_15629_1) or (S_ischiensis_contig3_9491_1) or (S_ischiensis_contig63_17165_1).

phosphatidylethanolamine biosynthesis III
- a phosphatidylethanolamine + L-serine ⇌ a phosphatidylserine + ethanolamine in the cytosol. L-1-phosphatidylethanolamine:L-serine phosphatidyltransferase, encoded by (S_ischiensis_contig6_16451_1) or (S_ischiensis_contig60_16896_1) or (S_ischiensis_contig2_5250_1) or (S_ischiensis_contig60_16898_1) or (S_ischiensis_contig60_16896_1 and S_ischiensis_contig60_16897_1).

phosphatidylserine biosynthesis II
- a phosphatidylethanolamine + L-serine ⇌ a phosphatidylserine + ethanolamine in the cytosol. L-1-phosphatidylethanolamine:L-serine phosphatidyltransferase, encoded by (S_ischiensis_contig6_16451_1) or (S_ischiensis_contig60_16896_1) or (S_ischiensis_contig2_5250_1) or (S_ischiensis_contig60_16898_1) or (S_ischiensis_contig60_16896_1 and S_ischiensis_contig60_16897_1).

pinolenate and coniferonate biosynthesis
- a [glycerolipid]-α-linolenate + 2 a ferrocytochrome b5 + dioxygen + 2 H+ → a [glycerolipid]-coniferonate + 2 a ferricytochrome b5 + 2 H2O in the cytosol. RXN-13857, encoded by S_ischiensis_contig29_8715_1.
- a [glycerolipid]-linoleate + 2 a ferrocytochrome b5 + dioxygen + 2 H+ → a [glycerolipid]-pinolenate + 2 a ferricytochrome b5 + 2 H2O in the cytosol. RXN-13858, encoded by S_ischiensis_contig29_8715_1.

7-dehydroporiferasterol biosynthesis
- 2 a ferrocytochrome b5 + 2 H+ + 22-dihydrochondrillasterol + dioxygen → porifersta-5,7-dienol + 2 H2O + 2 a ferricytochrome b5 in the cytosol. RXN-13892, encoded by (S_ischiensis_contig40_12359_1) or (S_ischiensis_contig107_1895_1) or (S_ischiensis_contig62_17079_1).

tunicamycin biosynthesis
- UMP + H2O → uridine + phosphate in the cytosol. 5'-nucleotidase, encoded by (S_ischiensis_contig102_1745_1) or (S_ischiensis_contig52_14976_1) or (S_ischiensis_contig69_17860_1) or (S_ischiensis_contig6_16291_1) or (S_ischiensis_contig33_10477_1) or (S_ischiensis_contig24_7535_1) or (S_ischiensis_contig65_17343_1) or (S_ischiensis_contig26_8013_1) or (S_ischiensis_contig9_20664_1) or (S_ischiensis_contig52_14975_1 and S_ischiensis_contig52_14976_1) or (S_ischiensis_contig40_12384_1).

indole-3-acetate biosynthesis V (bacteria and fungi)
- (indol-3-yl)acetonitrile + 2 H2O → ammonium + (indol-3-yl)acetate in the cytosol. 3-Indoleacetonitrile aminohydrolase, encoded by (S_ischiensis_contig1_216_1) or (S_ischiensis_contig2_5346_1).

indole glucosinolate activation (herbivore attack)
- (indol-3-yl)acetonitrile + 2 H2O → ammonium + (indol-3-yl)acetate in the cytosol. 3-Indoleacetonitrile aminohydrolase, encoded by (S_ischiensis_contig1_216_1) or (S_ischiensis_contig2_5346_1).

arginomycin biosynthesis
- CMP + H2O → cytosine + D-ribofuranose 5-phosphate in the cytosol. Cytidine-5'-monophosphate phosphoribo(deoxyribo)hydrolase, encoded by S_ischiensis_contig12_2520_1.

blasticidin S biosynthesis
- CMP + H2O → cytosine + D-ribofuranose 5-phosphate in the cytosol. Cytidine-5'-monophosphate phosphoribo(deoxyribo)hydrolase, encoded by S_ischiensis_contig12_2520_1.

ethylene biosynthesis II (microbes)
- H+ + H2O + (S)-1-pyrroline-5-carboxylate ⇌ L-glutamate-5-semialdehyde in the cytosol. L-glutamate 5-semialdehyde dehydratase (spontaneous), no gene assigned.
- L-glutamate-5-semialdehyde + H2O + NAD+ → L-glutamate + NADH + 2 H+ in the cytosol. L-Glutamate 5-semialdehyde:NAD+ oxidoreductase, encoded by (S_ischiensis_contig50_14727_1) or (S_ischiensis_contig14_3301_1) or (S_ischiensis_contig33_10410_1).

ubiquinol-6 biosynthesis from 4-aminobenzoate (yeast)
- all-trans-hexaprenyl diphosphate + 4-aminobenzoate → 3-all trans-hexaprenyl-4-aminobenzoate + diphosphate in the cytosol. p-aminobenzoate:hexaprenyldiphosphate heaxaprenyltransferase, encoded by (S_ischiensis_contig6_16596_1) or (S_ischiensis_contig42_12791_1) or (S_ischiensis_contig77_18996_1).
- 2-all trans-hexaprenyl-6-methoxyhydroquinone + S-adenosyl-L-methionine → H+ + 2-all-trans-hexaprenyl-6-methoxy-3-methyl-1,4-benzoquinol + S-adenosyl-L-homocysteine in the cytosol. RXN3O-54, encoded by S_ischiensis_contig35_10912_1.

5'-deoxyadenosine degradation I
- 5'-deoxyadenosine + phosphate → 5-deoxy-α-D-ribose 1-phosphate + adenine in the cytosol. RXN-14304, encoded by S_ischiensis_contig8_19539_1.
- 5-deoxy-α-D-ribose 1-phosphate ⇌ 5-deoxy-D-ribulose 1-phosphate in the cytosol. RXN-21315, encoded by (S_ischiensis_contig27_8381_1) or (S_ischiensis_contig6_16321_1).

[2Fe-2S] iron-sulfur cluster biosynthesis
- L-cysteine + a [cysteine desulfurase]-S-sulfanyl-[disordered-form scaffold protein] complex → L-alanine + an S-sulfanyl-[cysteine desulfurase]-S-sulfanyl-[disordered-form scaffold protein] complex in the cytosol. RXN-14385, encoded by (S_ischiensis_contig10_1473_1) or (S_ischiensis_contig68_17788_1) or (S_ischiensis_contig24_7376_1) or (S_ischiensis_contig10_1473_1 and S_ischiensis_contig10_1472_1) or (S_ischiensis_contig10_1472_1) or (S_ischiensis_contig76_18931_1) or (S_ischiensis_contig15_3674_1 and S_ischiensis_contig15_3672_1).
- L-cysteine + an [L-cysteine desulfurase] → L-alanine + an S-sulfanyl-[L-cysteine desulfurase] in the cytosol. IscS, encoded by (S_ischiensis_contig10_1472_1) or (S_ischiensis_contig10_1473_1) or (S_ischiensis_contig24_7376_1) or (S_ischiensis_contig68_17788_1) or (S_ischiensis_contig10_1473_1 and S_ischiensis_contig10_1472_1) or (S_ischiensis_contig76_18931_1) or (S_ischiensis_contig15_3674_1 and S_ischiensis_contig15_3672_1).

methylwyosine biosynthesis
- S-adenosyl-L-methionine + guanine37 in tRNAPhe → an N1-methylguanine37 in tRNAPhe + S-adenosyl-L-homocysteine + H+ in the cytosol. RXN-14517, encoded by S_ischiensis_contig6_16248_1.

7-(3-amino-3-carboxypropyl)-wyosine biosynthesis
- S-adenosyl-L-methionine + guanine37 in tRNAPhe → an N1-methylguanine37 in tRNAPhe + S-adenosyl-L-homocysteine + H+ in the cytosol. RXN-14517, encoded by S_ischiensis_contig6_16248_1.
- S-adenosyl-L-methionine + 7-[(3S)-3-amino-3-carboxypropyl]-4-demethylwyosine37 in tRNAPhe → H+ + S-adenosyl-L-homocysteine + 7-[(3S)-(3-amino-3-carboxypropyl)]-wyosine37 in tRNAPhe in the cytosol. RXN-14519, encoded by S_ischiensis_contig22_6746_1.

wybutosine biosynthesis
- S-adenosyl-L-methionine + 7-[(3S)-(3-amino-3-carboxypropyl)]-wyosine37 in tRNAPhe → S-adenosyl-L-homocysteine + 7-[(3S)-4-methoxy-(3-amino-3-carboxypropyl)]-wyosine37 in tRNAPhe in the cytosol. RXN-14528, encoded by (S_ischiensis_contig19_5105_1 and S_ischiensis_contig19_5104_1) or (S_ischiensis_contig19_5105_1).
- S-adenosyl-L-methionine + 7-[(3S)-4-methoxy-(3-amino-3-carboxypropyl)]-wyosine37 in tRNAPhe + CO2 → wybutosine37 in tRNAPhe + S-adenosyl-L-homocysteine + 2 H+ in the cytosol. RXN-14520, encoded by (S_ischiensis_contig19_5105_1 and S_ischiensis_contig19_5104_1) or (S_ischiensis_contig19_5105_1).

Escherichia coli serotype O:86 O antigen biosynthesis
- UDP-α-D-galactose + α-D-GalNAc-(1→3)-α-D-GalNAc-PP-Und → β-D-Gal-(1→3)-α-D-GalNAc-(1→3)-α-D-GalNAc-PP-Und + UDP + H+ in the cytosol. RXN-14561, encoded by (S_ischiensis_contig2_5172_1) or (S_ischiensis_contig20_5937_1) or (S_ischiensis_contig2_5174_1 and S_ischiensis_contig2_5172_1) or (S_ischiensis_contig10_1485_1) or (S_ischiensis_contig60_16784_1).

Escherichia coli serotype O:127 O antigen biosynthesis
- UDP-α-D-galactose + α-D-GalNAc-(1→3)-α-D-GalNAc-PP-Und → β-D-Gal-(1→3)-α-D-GalNAc-(1→3)-α-D-GalNAc-PP-Und + UDP + H+ in the cytosol. RXN-14561, encoded by (S_ischiensis_contig2_5172_1) or (S_ischiensis_contig20_5937_1) or (S_ischiensis_contig2_5174_1 and S_ischiensis_contig2_5172_1) or (S_ischiensis_contig10_1485_1) or (S_ischiensis_contig60_16784_1).

N6-L-threonylcarbamoyladenosine37-modified tRNA biosynthesis
- L-threonine + hydrogencarbonate + ATP ⇌ (L-threonylcarbamoyl)adenylate + H2O + diphosphate in the cytosol. ATP:L-threonyl,bicarbonate adenylyltransferase, encoded by (S_ischiensis_contig25_7639_1) or (S_ischiensis_contig39_11703_1).
- (L-threonylcarbamoyl)adenylate + an adenine37 in tRNA → an N6-L-threonylcarbamoyladenine37 in tRNA + AMP + H+ in the cytosol. RXN-14570, encoded by (S_ischiensis_contig30_9695_1) or (S_ischiensis_contig91_20904_1) or (S_ischiensis_contig23_7000_1) or (S_ischiensis_contig29_8883_1).

beta-D-glucuronide and D-glucuronate degradation
- D-glucopyranuronate ⇌ aldehydo-D-glucuronate in the cytosol. RXN-14693, no gene assigned.

L-ascorbate biosynthesis IV (animals, D-glucuronate pathway)
- D-glucopyranuronate ⇌ aldehydo-D-glucuronate in the cytosol. RXN-14693, no gene assigned.
- H2O + L-gulono-1,4-lactone ⇌ H+ + L-gulonate in the cytosol. L-Gulono-1,4-lactone lactonohydrolase, encoded by (S_ischiensis_contig34_10547_1 and S_ischiensis_contig34_10548_1) or (S_ischiensis_contig31_9879_1) or (S_ischiensis_contig34_10547_1) or (S_ischiensis_contig34_10548_1) or (S_ischiensis_contig13_2942_1).

oleate beta-oxidation (reductase-dependent, yeast)
- (3E,5Z)-tetradeca-3,5-dienoyl-CoA ⇌ (2E,4E)-tetradeca-2,4-dienoyl-CoA in the cytosol. delta(3,5)-delta(2,4)-dienoyl-CoA isomerase, encoded by (S_ischiensis_contig37_11289_1) or (S_ischiensis_contig68_17735_1).

L-lysine degradation X
- glutarate semialdehyde + NADP+ + H2O → glutarate + NADPH + 2 H+ in the cytosol. RXN-8182, encoded by (S_ischiensis_contig59_16069_1) or (S_ischiensis_contig85_20153_1).
- succinyl-CoA + glutarate ⇌ succinate + glutaryl-CoA in the cytosol. RXN-14724, encoded by S_ischiensis_contig67_17620_1.

L-lysine degradation IV
- glutarate semialdehyde + NADP+ + H2O → glutarate + NADPH + 2 H+ in the cytosol. RXN-8182, encoded by (S_ischiensis_contig59_16069_1) or (S_ischiensis_contig85_20153_1).
- succinyl-CoA + glutarate ⇌ succinate + glutaryl-CoA in the cytosol. RXN-14724, encoded by S_ischiensis_contig67_17620_1.

lincomycin A biosynthesis
- keto-D-fructose 6-phosphate ⇌ β-D-fructofuranose 6-phosphate in the cytosol. RXN-14812, no gene assigned.

(5R)-carbapenem carboxylate biosynthesis
- an electron-transfer quinone + L-proline → an electron-transfer quinol + H+ + (S)-1-pyrroline-5-carboxylate in the cytosol. RXN-14903, encoded by S_ischiensis_contig55_15483_1.

phospholipid remodeling (phosphatidate, yeast)
- oleoyl-CoA + 1-oleoyl-sn-glycerol 3-phosphate → bisoleoyl phosphatidate + CoA in the cytosol. RXN-15043, encoded by (S_ischiensis_contig11_2183_1) or (S_ischiensis_contig30_9679_1) or (S_ischiensis_contig24_7574_1) or (S_ischiensis_contig101_1703_1) or (S_ischiensis_contig18_4779_1) or (S_ischiensis_contig14_3246_1) or (S_ischiensis_contig49_14050_1 and S_ischiensis_contig53_15077_1 and S_ischiensis_contig85_20134_1) or (S_ischiensis_contig46_13546_1) or (S_ischiensis_contig24_7508_1) or (S_ischiensis_contig1_634_1) or (S_ischiensis_contig74_18805_1) or (S_ischiensis_contig12_2706_1) or (S_ischiensis_contig49_14049_1) or (S_ischiensis_contig28_8621_1) or (S_ischiensis_contig74_18805_1 and S_ischiensis_contig74_18803_1 and S_ischiensis_contig74_18804_1) or (S_ischiensis_contig4_12232_1) or (S_ischiensis_contig49_14050_1 and S_ischiensis_contig49_14049_1 and S_ischiensis_contig53_15077_1 and S_ischiensis_contig85_20134_1) or (S_ischiensis_contig32_10235_1) or (S_ischiensis_contig74_18805_1 and S_ischiensis_contig74_18804_1) or (S_ischiensis_contig24_7575_1) or (S_ischiensis_contig42_12782_1 and S_ischiensis_contig42_12738_1).
- bisoleoyl phosphatidate + H2O → 1-oleoyl-sn-glycerol 3-phosphate + oleate + H+ in the cytosol. phospholipase A2, encoded by (S_ischiensis_contig19_5043_1) or (S_ischiensis_contig24_7508_1) or (S_ischiensis_contig56_15654_1) or (S_ischiensis_contig2_5483_1) or (S_ischiensis_contig18_4779_1) or (S_ischiensis_contig3_9166_1) or (S_ischiensis_contig56_15655_1) or (S_ischiensis_contig38_11588_1) or (S_ischiensis_contig37_11282_1 and S_ischiensis_contig2_5516_1) or (S_ischiensis_contig20_5997_1) or (S_ischiensis_contig3_9165_1) or (S_ischiensis_contig56_15654_1 and S_ischiensis_contig56_15655_1) or (S_ischiensis_contig22_6614_1) or (S_ischiensis_contig109_1944_1) or (S_ischiensis_contig101_1703_1).

bombykol biosynthesis
- palmitoyl-CoA + 2 a ferrocytochrome b5 + dioxygen + 2 H+ → (11Z)-hexadecenoyl-CoA + 2 a ferricytochrome b5 + 2 H2O in the cytosol. palmitoyl-CoA Z11-desaturase, encoded by S_ischiensis_contig29_8715_1.

L-threonine degradation I
- (2Z)-2-aminobut-2-enoate → 2-iminobutanoate in the cytosol. RXN-15121, no gene assigned.
- 2-iminobutanoate + H2O + H+ → 2-oxobutanoate + ammonium in the cytosol. RXN-15123, encoded by S_ischiensis_contig43_12971_1.

hypoglycin biosynthesis
- (2Z)-2-aminobut-2-enoate → 2-iminobutanoate in the cytosol. RXN-15121, no gene assigned.
- 2-iminobutanoate + H2O + H+ → 2-oxobutanoate + ammonium in the cytosol. RXN-15123, encoded by S_ischiensis_contig43_12971_1.

L-methionine degradation II
- (2Z)-2-aminobut-2-enoate → 2-iminobutanoate in the cytosol. RXN-15121, no gene assigned.
- 2-iminobutanoate + H2O + H+ → 2-oxobutanoate + ammonium in the cytosol. RXN-15123, encoded by S_ischiensis_contig43_12971_1.

L-cysteine degradation II
- 2-aminoprop-2-enoate → 2-iminopropanoate in the cytosol. RXN-15124, no gene assigned.
- 2-iminopropanoate + H2O → pyruvate + ammonium in the cytosol. RXN-15127, encoded by S_ischiensis_contig43_12971_1.

L-tryptophan degradation II (via pyruvate)
- 2-aminoprop-2-enoate → 2-iminopropanoate in the cytosol. RXN-15124, no gene assigned.
- 2-iminopropanoate + H2O → pyruvate + ammonium in the cytosol. RXN-15127, encoded by S_ischiensis_contig43_12971_1.

L-serine degradation
- 2-aminoprop-2-enoate → 2-iminopropanoate in the cytosol. RXN-15124, no gene assigned.
- 2-iminopropanoate + H2O → pyruvate + ammonium in the cytosol. RXN-15127, encoded by S_ischiensis_contig43_12971_1.

D-serine degradation
- 2-aminoprop-2-enoate → 2-iminopropanoate in the cytosol. RXN-15124, no gene assigned.
- 2-iminopropanoate + H2O → pyruvate + ammonium in the cytosol. RXN-15127, encoded by S_ischiensis_contig43_12971_1.

felinine and 3-methyl-3-sulfanylbutan-1-ol biosynthesis
- 2-aminoprop-2-enoate → 2-iminopropanoate in the cytosol. RXN-15124, no gene assigned.
- 2-iminopropanoate + H2O → pyruvate + ammonium in the cytosol. RXN-15127, encoded by S_ischiensis_contig43_12971_1.

protein O-[N-acetyl]-glucosylation
- UDP-N-acetyl-α-D-glucosamine + a [protein]-(L-serine/L-threonine) → UDP + a [protein] N-acetyl-β-D-glucosaminy-(L-serine/L-threonine) + H+ in the cytosol. RXN-15205, encoded by (S_ischiensis_contig60_16782_1) or (S_ischiensis_contig67_17622_1) or (S_ischiensis_contig68_17686_1) or (S_ischiensis_contig1_463_1) or (S_ischiensis_contig1_462_1 and S_ischiensis_contig1_463_1) or (S_ischiensis_contig70_18468_1 and S_ischiensis_contig70_18467_1) or (S_ischiensis_contig24_7531_1) or (S_ischiensis_contig66_17492_1) or (S_ischiensis_contig32_10147_1) or (S_ischiensis_contig63_17200_1) or (S_ischiensis_contig65_17338_1) or (S_ischiensis_contig4_11927_1) or (S_ischiensis_contig19_4978_1) or (S_ischiensis_contig46_13516_1 and S_ischiensis_contig46_13518_1) or (S_ischiensis_contig11_2119_1) or (S_ischiensis_contig46_13518_1) or (S_ischiensis_contig46_13515_1).

sphingomyelin metabolism
- a sphingosine ceramide + a phosphatidylcholine → an N-acyl-sphingosylphosphorylcholine + a 1,2-diacyl-sn-glycerol in the cytosol. ceramide:phosphatidylcholine cholinephosphotransferase, encoded by S_ischiensis_contig24_7364_1.
- an N-acyl-sphingosylphosphorylcholine + H2O → a sphingosine ceramide + phosphocholine + H+ in the cytosol. Sphingomyelin cholinephosphohydrolase, encoded by (S_ischiensis_contig6_16631_1) or (S_ischiensis_contig99_21177_1) or (S_ischiensis_contig99_21180_1).

sphingolipid biosynthesis (mammals)
- a sphingosine ceramide + a phosphatidylcholine → an N-acyl-sphingosylphosphorylcholine + a 1,2-diacyl-sn-glycerol in the cytosol. ceramide:phosphatidylcholine cholinephosphotransferase, encoded by S_ischiensis_contig24_7364_1.
- an N-acyl-sphingosylphosphorylcholine + H2O → a sphingosine ceramide + phosphocholine + H+ in the cytosol. Sphingomyelin cholinephosphohydrolase, encoded by (S_ischiensis_contig6_16631_1) or (S_ischiensis_contig99_21177_1) or (S_ischiensis_contig99_21180_1).

autoinducer AI-2 degradation
- (2S)-2-hydroxy-3,4-dioxopentyl phosphate → 3-hydroxy-2,4-dioxopentyl phosphate in the cytosol. RXN-15216, encoded by S_ischiensis_contig1_553_1.

gliotoxin biosynthesis
- 3-benzyl-3,6 -bis(cysteinylglycine)- 6-(hydroxymethyl)-diketopiperazine + 2 H2O → 3-benzyl-3,6 -bis(cysteinyl)- 6-(hydroxymethyl)-diketopiperazine + 2 glycine in the cytosol. RXN-15682, encoded by S_ischiensis_contig46_13465_1.
- 3-benzyl-3,6 -dithio-6-(hydroxymethyl)-diketopiperazine + dioxygen → 3-benzyl-3,6 -disulfide-6-(hydroxymethyl)-diketopiperazine + hydrogen peroxide in the cytosol. FAD-dependent 3-benzyl-3,6 -dithio-6-(hydroxymethyl)-diketopiperazine dithiol oxidase, encoded by (S_ischiensis_contig1_784_1) or (S_ischiensis_contig14_3306_1) or (S_ischiensis_contig37_11290_1) or (S_ischiensis_contig37_11291_1) or (S_ischiensis_contig10_1564_1) or (S_ischiensis_contig13_3134_1) or (S_ischiensis_contig10_1563_1 and S_ischiensis_contig10_1564_1) or (S_ischiensis_contig30_9717_1) or (S_ischiensis_contig37_11291_1 and S_ischiensis_contig37_11290_1) or (S_ischiensis_contig11_1976_1) or (S_ischiensis_contig10_1563_1).